# Pentose phosphate pathway - Tolypothrix sp. PCC 7910
KEGG pathway toq00030
Organism: Tolypothrix sp. PCC 7910 (Prokaryotes > Bacteria > Cyanobacteriota > Tolypothrix)
The steps and any description are KEGG's general ones. This genome's genes are matched to them by orthology.
Class: Metabolism > Carbohydrate metabolism

The pentose phosphate pathway is a process of glucose turnover that produces NADPH as reducing equivalents and pentoses as essential parts of nucleotides. There are two different phases in the pathway. One is irreversible oxidative phase in which glucose-6P is converted to ribulose-5P by oxidative decarboxylation, and NADPH is generated. The other is reversible non-oxidative phase in which phosphorylated sugars are interconverted to generate xylulose-5P, ribulose-5P, and ribose-5P. Phosphoribosyl pyrophosphate (PRPP) formed from ribose-5P is an activated compound used in the biosynthesis of histidine and purine/pyrimidine nucleotides. This pathway map also shows the Entner-Doudoroff pathway where 6-P-gluconate is dehydrated and then cleaved into pyruvate and glyceraldehyde-3P.

[Pentose phosphate pathway (Pentose phosphate cycle) (module M00004, complete in this genome)]
(1) beta-D-Glucose 6-phosphate => D-Glucono-1,5-lactone 6-phosphate. beta-D-Glucose 6-phosphate + NADP+ <=> D-Glucono-1,5-lactone 6-phosphate + NADPH + H+ (R02736, EC 1.1.1.363, 1.1.1.49). Catalysed by glucose-6-phosphate 1-dehydrogenase: HCG51_18325. Alternatively: beta-D-Glucose 6-phosphate + NAD+ <=> D-Glucono-1,5-lactone 6-phosphate + NADH + H+ (R10907, EC 1.1.1.363). Catalysed by glucose-6-phosphate 1-dehydrogenase: HCG51_18325.
(2) D-Glucono-1,5-lactone 6-phosphate => 6-Phospho-D-gluconate. D-Glucono-1,5-lactone 6-phosphate + H2O <=> 6-Phospho-D-gluconate (R02035, EC 3.1.1.31). Catalysed by 6-phosphogluconolactonase: pgl (HCG51_22575).
(3) 6-Phospho-D-gluconate => D-Ribulose 5-phosphate. 6-Phospho-D-gluconate + NADP+ <=> D-Ribulose 5-phosphate + CO2 + NADPH + H+ (R01528, EC 1.1.1.44). Catalysed by 6-phosphogluconate dehydrogenase: gndA (HCG51_17345). Alternatively: 6-Phospho-D-gluconate + NAD+ <=> D-Ribulose 5-phosphate + CO2 + NADH + H+ (R10221, EC 1.1.1.343). Catalysed by 6-phosphogluconate dehydrogenase: gndA.
(4) D-Ribulose 5-phosphate <=> D-Xylulose 5-phosphate (R01529, EC 5.1.3.1). Catalysed by ribulose-phosphate 3-epimerase: HCG51_05425.
(5) From the product of step 3: D-Ribulose 5-phosphate <=> D-Ribose 5-phosphate. D-Ribose 5-phosphate <=> D-Ribulose 5-phosphate (R01056, EC 5.3.1.6). Catalysed by ribose 5-phosphate isomerase A: rpiA (HCG51_19175).
(6) D-Ribose 5-phosphate + D-Xylulose 5-phosphate <=> Sedoheptulose 7-phosphate + D-Glyceraldehyde 3-phosphate. Sedoheptulose 7-phosphate + D-Glyceraldehyde 3-phosphate <=> D-Ribose 5-phosphate + D-Xylulose 5-phosphate (R01641, EC 2.2.1.1). Catalysed by transketolase: tkt (HCG51_32450).
(7) Sedoheptulose 7-phosphate + D-Glyceraldehyde 3-phosphate <=> D-Erythrose 4-phosphate + D-Fructose 6-phosphate (R08575, EC 2.2.1.2). Catalysed by transaldolase: HCG51_17935, tal (HCG51_18330), HCG51_29480.
(8) D-Erythrose 4-phosphate + D-Xylulose 5-phosphate <=> D-Fructose 6-phosphate + D-Glyceraldehyde 3-phosphate. D-Fructose 6-phosphate + D-Glyceraldehyde 3-phosphate <=> D-Erythrose 4-phosphate + D-Xylulose 5-phosphate (R01067, EC 2.2.1.1). Catalysed by transketolase: tkt.
(9) D-Fructose 6-phosphate <=> alpha-D-Glucose 6-phosphate. alpha-D-Glucose 6-phosphate <=> D-Fructose 6-phosphate (R13199, EC 5.3.1.9). Catalysed by glucose-6-phosphate isomerase: HCG51_18440.
(10) alpha-D-Glucose 6-phosphate <=> beta-D-Glucose 6-phosphate (R02739, EC 5.3.1.9). Catalysed by glucose-6-phosphate isomerase: HCG51_18440.

[Formaldehyde assimilation, ribulose monophosphate pathway (module M00345, partly present)]
(1) D-Ribulose 5-phosphate + Formaldehyde <=> D-arabino-Hex-3-ulose 6-phosphate. Reaction R05338. No gene is listed for this step.
(2) D-arabino-Hex-3-ulose 6-phosphate <=> D-Fructose 6-phosphate. Reaction R05339. No gene is listed for this step.
(3) D-Fructose 6-phosphate => D-Fructose 1,6-bisphosphate. ATP + D-Fructose 6-phosphate <=> ADP + D-Fructose 1,6-bisphosphate (R00756, EC 2.7.1.11). Catalysed by ATP-dependent phosphofructokinase / diphosphate-dependent phosphofructokinase: HCG51_26620, HCG51_27110.
(4) D-Fructose 1,6-bisphosphate <=> D-Glyceraldehyde 3-phosphate. D-Fructose 1,6-bisphosphate <=> Glycerone phosphate + D-Glyceraldehyde 3-phosphate (R01068, EC 4.1.2.13). Catalysed by fructose-bisphosphate aldolase, class II: fba (HCG51_07210); fructose-bisphosphate aldolase, class I: HCG51_32630.

[Further reactions]
- 2-Dehydro-3-deoxy-6-phospho-D-gluconate <=> D-Glyceraldehyde 3-phosphate + Pyruvate (R05605, EC 4.1.2.14). Catalysed by 2-dehydro-3-deoxyphosphogluconate aldolase / (4S)-4-hydroxy-2-oxoglutarate aldolase: HCG51_28375.
- D-Ribose 5-phosphate <=> 5-Phospho-alpha-D-ribose 1-diphosphate. ATP + D-Ribose 5-phosphate <=> AMP + 5-Phospho-alpha-D-ribose 1-diphosphate (R01049, EC 2.7.6.1). Catalysed by ribose-phosphate pyrophosphokinase: HCG51_26035.
- D-Xylulose 5-phosphate => D-Glyceraldehyde 3-phosphate. D-Xylulose 5-phosphate + Orthophosphate <=> Acetyl phosphate + D-Glyceraldehyde 3-phosphate + H2O (R01621, EC 4.1.2.9). Catalysed by xylulose-5-phosphate/fructose-6-phosphate phosphoketolase: HCG51_17950.
- D-Fructose 6-phosphate <=> D-Fructose 1,6-bisphosphate. Diphosphate + D-Fructose 6-phosphate <=> Orthophosphate + D-Fructose 1,6-bisphosphate (R00764, EC 2.7.1.90). Catalysed by ATP-dependent phosphofructokinase / diphosphate-dependent phosphofructokinase: HCG51_26620, HCG51_27110.
- D-Fructose 1,6-bisphosphate => D-Fructose 6-phosphate. D-Fructose 1,6-bisphosphate + H2O <=> D-Fructose 6-phosphate + Orthophosphate (R00762, EC 3.1.3.11). Catalysed by fructose-1,6-bisphosphatase I: fbp (HCG51_18335); fructose-1,6-bisphosphatase II / sedoheptulose-1,7-bisphosphatase: glpX (HCG51_18385).
- alpha-D-Glucose 6-phosphate <=> beta-D-Fructose 6-phosphate (R02740, EC 5.3.1.9). Catalysed by glucose-6-phosphate isomerase: HCG51_18440.
- D-Gluconic acid => 6-Phospho-D-gluconate. ATP + D-Gluconic acid <=> ADP + 6-Phospho-D-gluconate (R01737, EC 2.7.1.12). Catalysed by gluconokinase: HCG51_32705.
- D-Glucono-1,5-lactone => D-Gluconic acid. D-Glucono-1,5-lactone + H2O <=> D-Gluconic acid (R01519, EC 3.1.1.17). Catalysed by gluconolactonase: HCG51_01500, HCG51_06420.
- D-Ribose <=> D-Ribose 5-phosphate. ATP + D-Ribose <=> ADP + D-Ribose 5-phosphate (R01051, EC 2.7.1.15). Catalysed by ribokinase: rbsK (HCG51_29520).
- beta-D-Glucose <=> D-Glucono-1,5-lactone. beta-D-Glucose + NAD+ <=> D-Glucono-1,5-lactone + NADH + H+ (R01520, EC 1.1.1.47). Catalysed by glucose 1-dehydrogenase: HCG51_01525, HCG51_07075, HCG51_27030.
- beta-D-Glucose <=> D-Glucono-1,5-lactone. beta-D-Glucose + NADP+ <=> D-Glucono-1,5-lactone + NADPH + H+ (R01521, EC 1.1.1.47). Catalysed by glucose 1-dehydrogenase: HCG51_01525, HCG51_07075, HCG51_27030.
- 2-Deoxy-D-ribose 5-phosphate <=> D-Glyceraldehyde 3-phosphate. 2-Deoxy-D-ribose 5-phosphate <=> D-Glyceraldehyde 3-phosphate + Acetaldehyde (R01066, EC 4.1.2.4). Catalysed by deoxyribose-phosphate aldolase: deoC (HCG51_30640).
- Deoxyribose <=> 2-Deoxy-D-ribose 5-phosphate. 2-Deoxy-D-ribose 5-phosphate + ADP <=> Deoxyribose + ATP (R02750, EC 2.7.1.15). Catalysed by ribokinase: rbsK.

[Compounds on the reference map, across all species]
Pyruvate; D-Glucose; D-Fructose 6-phosphate; D-Ribose 5-phosphate; D-Glyceraldehyde 3-phosphate; 5-Phospho-alpha-D-ribose 1-diphosphate; D-Ribose; 3-Phospho-D-glycerate; D-Glucono-1,5-lactone; D-Ribulose 5-phosphate; 2-Dehydro-3-deoxy-D-gluconate; beta-D-Glucose; D-Xylulose 5-phosphate; D-Gluconic acid; D-Glycerate; D-Erythrose 4-phosphate; 6-Phospho-D-gluconate; D-Fructose 1,6-bisphosphate; D-Glyceraldehyde; alpha-D-Ribose 1-phosphate; 2-Phospho-D-glycerate; alpha-D-Glucose 6-phosphate; 2-Deoxy-D-ribose 1-phosphate; 2-Deoxy-D-ribose 5-phosphate; D-Ribose 1,5-bisphosphate; beta-D-Glucose 6-phosphate; D-Ribulose 1,5-bisphosphate; 6-Phospho-2-dehydro-D-gluconate; D-Glucono-1,5-lactone 6-phosphate; Deoxyribose; Sedoheptulose; 2-Amino-2-deoxy-D-gluconate; 2-Dehydro-3-deoxy-6-phospho-D-gluconate; Sedoheptulose 7-phosphate; D-arabino-Hex-3-ulose 6-phosphate; 2-Keto-D-gluconic acid; D-Glucosaminate-6-phosphate

[Modules complete in this genome]
- Pentose phosphate pathway (Pentose phosphate cycle) (M00004)
- PRPP biosynthesis, ribose-5P => PRPP (M00005)
- Pentose phosphate pathway, oxidative phase, glucose-6P => ribulose-5P (M00006)
- Pentose phosphate pathway, non-oxidative phase, fructose-6P => ribose-5P (M00007)

[Related pathways]
- Glycolysis / Gluconeogenesis; Pentose and glucuronate interconversions; Galactose metabolism; Purine metabolism; Pyrimidine metabolism; Histidine metabolism; Glyoxylate and dicarboxylate metabolism; Vitamin B6 metabolism
